L-tyrosine biosynthesis in Solibacillus isronensis B3W22

Class: Amino-acid biosynthesis. Proteins placed by automatic annotation (unreviewed entries).

Sub-pathway: (4-hydroxyphenyl)pyruvate from prephenate (NAD(+) route)
Step 1 of 1: prephenate dehydrogenase (EC 1.3.1.12). Genes: tyrC (B857_01246, K1LP83)
  prephenate + NAD(+) = 3-(4-hydroxyphenyl)pyruvate + CO2 + NADH [RHEA:13869]
